A KEGG organism pathway
Organism: Metarhizium brunneum (Eukaryotes > Fungi > Ascomycetes > Sordariomycetes)
The steps and any description are KEGG's general ones. This genome's genes are matched to them by orthology.

[Reaction sequence 1]
1) Phosphatidylethanolamine => Phosphatidyl-N-methylethanolamine. S-Adenosyl-L-methionine + Phosphatidylethanolamine <=> S-Adenosyl-L-homocysteine + Phosphatidyl-N-methylethanolamine (R02056, EC 2.1.1.17). Catalysed by phosphatidylethanolamine/phosphatidyl-N-methylethanolamine N-methyltransferase: chol-2 (26239782); phosphatidylethanolamine N-methyltransferase: CHO2 (26237723).
2) Phosphatidyl-N-methylethanolamine => Phosphatidyl-N-dimethylethanolamine. S-Adenosyl-L-methionine + Phosphatidyl-N-methylethanolamine <=> S-Adenosyl-L-homocysteine + Phosphatidyl-N-dimethylethanolamine (R03424, EC 2.1.1.71). Catalysed by phosphatidylethanolamine/phosphatidyl-N-methylethanolamine N-methyltransferase: chol-2.
3) Phosphatidyl-N-dimethylethanolamine => Phosphatidylcholine. S-Adenosyl-L-methionine + Phosphatidyl-N-dimethylethanolamine <=> S-Adenosyl-L-homocysteine + Phosphatidylcholine (R01320, EC 2.1.1.71). Catalysed by phosphatidylethanolamine/phosphatidyl-N-methylethanolamine N-methyltransferase: chol-2.

[Reaction sequence 2]
1) Ethanolamine => Ethanolamine phosphate. ATP + Ethanolamine <=> ADP + Ethanolamine phosphate (R01468, EC 2.7.1.82). Catalysed by ethanolamine kinase: ETNK1 (26243304).
2) Ethanolamine phosphate => CDP-ethanolamine. CTP + Ethanolamine phosphate <=> Diphosphate + CDP-ethanolamine (R02038, EC 2.7.7.14). Catalysed by ethanolamine-phosphate cytidylyltransferase: Pcyt2 (26247275).
3) CDP-ethanolamine => Phosphatidylethanolamine. CDP-ethanolamine + 1,2-Diacyl-sn-glycerol <=> CMP + Phosphatidylethanolamine (R02057, EC 2.7.8.1). Catalysed by ethanolaminephosphotransferase: G6M90_00g092180 (26245330), G6M90_00g028780 (26245924).

[Reaction sequence 3]
1) Phosphatidate => CDP-diacylglycerol. CTP + Phosphatidate <=> Diphosphate + CDP-diacylglycerol (R01799, EC 2.7.7.41). Catalysed by phosphatidate cytidylyltransferase: G6M90_00g074180 (26241681).
2) CDP-diacylglycerol => Phosphatidylserine. CDP-diacylglycerol + L-Serine <=> CMP + Phosphatidylserine (R01800, EC 2.7.8.8). Catalysed by CDP-diacylglycerol---serine O-phosphatidyltransferase: pps1 (26240182).
3) Phosphatidylserine => Phosphatidylethanolamine. Phosphatidylserine <=> Phosphatidylethanolamine + CO2 (R02055, EC 4.1.1.65). Catalysed by phosphatidylserine decarboxylase: psiD_0 (26238402), psiD_1 (26241984), PSD1 (26245437), psd3_1 (26245698), psiD_2 (26246065).

[Reaction sequence 4 (genes listed for only part of it)]
1) Choline => Choline phosphate. ATP + Choline <=> ADP + Choline phosphate (R01021, EC 2.7.1.32). Catalysed by choline kinase: G6M90_00g002650 (26244191), CHKA (26245021).
2) Choline phosphate => CDP-choline. CTP + Choline phosphate <=> Diphosphate + CDP-choline (R01890, EC 2.7.7.15). Catalysed by choline-phosphate cytidylyltransferase: G6M90_00g104530 (26245697).
3) CDP-choline => Phosphatidylcholine. Reaction R01321. No gene is listed for this step.

[Further reactions]
* Phosphatidylcholine => Phosphatidate. Phosphatidylcholine + H2O <=> Phosphatidate + Choline (R01310, EC 3.1.4.4). Catalysed by phospholipase D1/2: pld1 (26238857), SPO14 (26239231).
* Phosphatidate => 1,2-Diacyl-sn-glycerol. Phosphatidate + H2O <=> 1,2-Diacyl-sn-glycerol + Orthophosphate (R02239, EC 3.1.3.4). Catalysed by phosphatidate phosphatase LPIN: ned1 (26242905); diacylglycerol diphosphate phosphatase / phosphatidate phosphatase: DPP1 (26239483).
* 1,2-Diacyl-sn-glycerol => Diacylglycerylhomoserine. 1,2-Diacyl-sn-glycerol + S-Adenosyl-L-methionine <=> Diacylglycerylhomoserine + 5'-Methylthioadenosine (R09072). Catalysed by betaine lipid synthase: G6M90_00g092330 (26245345).
* Diacylglycerylhomoserine => Diacylglyceryl-N,N,N-trimethylhomoserine. Diacylglycerylhomoserine + 3 S-Adenosyl-L-methionine <=> Diacylglyceryl-N,N,N-trimethylhomoserine + 3 S-Adenosyl-L-homocysteine (R09073). Catalysed by betaine lipid synthase: G6M90_00g092330.
* 1,2-Diacyl-sn-glycerol => Phosphatidate. CTP + 1,2-Diacyl-sn-glycerol <=> CDP + Phosphatidate (R09944, EC 2.7.1.174). Catalysed by diacylglycerol kinase (CTP): DGK1 (26241923).
* Phosphatidylcholine => Choline phosphate + 1,2-Diacyl-sn-glycerol. Phosphatidylcholine + H2O <=> 1,2-Diacyl-sn-glycerol + Choline phosphate (R01312, EC 3.1.4.3). Catalysed by phospholipase C: plcN_1 (26237541), plcN_0 (26244383), plcC (26247403), plcN_2 (26247643).
* Phosphatidylcholine => 1-Acyl-sn-glycero-3-phosphocholine. Phosphatidylcholine + H2O <=> 1-Acyl-sn-glycero-3-phosphocholine + Fatty acid (R01315, EC 3.1.1.4). Catalysed by TAG lipase / steryl ester hydrolase / phospholipase A2 / LPA acyltransferase: TGL5 (26246467); cytosolic phospholipase A2: Pla2g4f (26239222).
* 1-Acyl-sn-glycero-3-phosphocholine => Phosphatidylcholine. Acyl-CoA + 1-Acyl-sn-glycero-3-phosphocholine <=> CoA + Phosphatidylcholine (R01318, EC 2.3.1.23). Catalysed by lysophospholipid acyltransferase: ale1 (26242782).
* 1-Acyl-sn-glycero-3-phosphocholine => sn-Glycero-3-phosphocholine. 1-Acyl-sn-glycero-3-phosphocholine + H2O <=> sn-Glycero-3-phosphocholine + Fatty acid (R02746, EC 3.1.1.5). Catalysed by lysophospholipid hydrolase: NTE1 (26239266).
* sn-Glycero-3-phosphocholine => sn-Glycerol 3-phosphate + Choline. sn-Glycero-3-phosphocholine + H2O <=> Choline + sn-Glycerol 3-phosphate (R01030, EC 3.1.4.46). Catalysed by glycerophosphoryl diester phosphodiesterase: G6M90_00g095260 (26241227); glycerophosphodiester phosphodiesterase: GDE1 (26244118).
* sn-Glycerol 3-phosphate <=> Glycerone phosphate. sn-Glycerol 3-phosphate + NAD+ <=> Glycerone phosphate + NADH + H+ (R00842, EC 1.1.1.8). Catalysed by glycerol-3-phosphate dehydrogenase (NAD+): gld1_0 (26238037).
* Acylglycerone phosphate => 1-Acyl-sn-glycerol 3-phosphate. 1-Acyl-sn-glycerol 3-phosphate + NADP+ <=> Acylglycerone phosphate + NADPH + H+ (R02756, EC 1.1.1.101). Catalysed by 1-acylglycerone phosphate reductase: ayr1_0 (26239543), ayr1_2 (26243556).
* 1-Acyl-sn-glycerol 3-phosphate => Phosphatidate. Phosphatidate + CoA <=> 1-Acyl-sn-glycerol 3-phosphate + Acyl-CoA (R02241, EC 2.3.1.51). Catalysed by lysophosphatidate acyltransferase: G6M90_00g016010 (26238372); lysophospholipid acyltransferase: ale1; TAG lipase / steryl ester hydrolase / phospholipase A2 / LPA acyltransferase: TGL5; 1-acylglycerol-3-phosphate O-acyltransferase: G6M90_00g045480 (90967707).
* sn-Glycerol 3-phosphate <=> Glycerone phosphate. sn-Glycerol 3-phosphate + FAD <=> Glycerone phosphate + FADH2 (R00848, EC 1.1.5.3). Catalysed by glycerol-3-phosphate dehydrogenase: Gpd2_0 (26239156), Gpd2_1 (26241393).
* sn-Glycerol 3-phosphate => 1-Acyl-sn-glycerol 3-phosphate. sn-Glycerol 3-phosphate + Acyl-CoA <=> 1-Acyl-sn-glycerol 3-phosphate + CoA (R00851, EC 2.3.1.15). Catalysed by glycerol-3-phosphate O-acyltransferase / dihydroxyacetone phosphate acyltransferase: G6M90_00g038140 (26239736).
* 2-Acyl-sn-glycero-3-phosphocholine => sn-Glycero-3-phosphocholine. 2-Acyl-sn-glycero-3-phosphocholine + H2O <=> sn-Glycero-3-phosphocholine + Fatty acid (R02747, EC 3.1.1.5). Catalysed by lysophospholipid hydrolase: NTE1.
* Phosphatidylethanolamine => Phosphatidate. Phosphatidylethanolamine + H2O <=> Ethanolamine + Phosphatidate (R02051, EC 3.1.4.4). Catalysed by phospholipase D1/2: pld1, SPO14.
* Phosphatidylethanolamine => Ethanolamine phosphate + 1,2-Diacyl-sn-glycerol. Phosphatidylethanolamine + H2O <=> 1,2-Diacyl-sn-glycerol + Ethanolamine phosphate (R02052, EC 3.1.4.3). Catalysed by phospholipase C: plcN_1, plcN_0, plcC, plcN_2.
* Phosphatidylethanolamine => 1-Acyl-sn-glycero-3-phosphoethanolamine. Phosphatidylethanolamine + H2O <=> 1-Acyl-sn-glycero-3-phosphoethanolamine + Fatty acid (R02053, EC 3.1.1.4). Catalysed by TAG lipase / steryl ester hydrolase / phospholipase A2 / LPA acyltransferase: TGL5; cytosolic phospholipase A2: Pla2g4f.
* 1-Acyl-sn-glycero-3-phosphoethanolamine => sn-Glycero-3-phosphoethanolamine. 1-Acyl-sn-glycero-3-phosphoethanolamine + H2O <=> Fatty acid + sn-Glycero-3-phosphoethanolamine (R03416, EC 3.1.1.5). Catalysed by lysophospholipid hydrolase: NTE1.
* sn-Glycero-3-phosphoethanolamine => Ethanolamine + sn-Glycerol 3-phosphate. sn-Glycero-3-phosphoethanolamine + H2O <=> Ethanolamine + sn-Glycerol 3-phosphate (R01470, EC 3.1.4.46). Catalysed by glycerophosphoryl diester phosphodiesterase: G6M90_00g095260; glycerophosphodiester phosphodiesterase: GDE1.
* 1-Acyl-sn-glycero-3-phosphoethanolamine => Phosphatidylethanolamine. Phosphatidylethanolamine + CoA <=> 1-Acyl-sn-glycero-3-phosphoethanolamine + Acyl-CoA (R04480, EC 2.3.1.23). Catalysed by lysophospholipid acyltransferase: ale1.
* 2-Acyl-sn-glycero-3-phosphoethanolamine => sn-Glycero-3-phosphoethanolamine. 2-Acyl-sn-glycero-3-phosphoethanolamine + H2O <=> Fatty acid + sn-Glycero-3-phosphoethanolamine (R03417, EC 3.1.1.5). Catalysed by lysophospholipid hydrolase: NTE1.
* CDP-diacylglycerol => Phosphatidylglycerophosphate. CDP-diacylglycerol + sn-Glycerol 3-phosphate <=> CMP + Phosphatidylglycerophosphate (R01801, EC 2.7.8.5). Catalysed by CDP-diacylglycerol---glycerol-3-phosphate 3-phosphatidyltransferase: PGS1 (26247041).
* Phosphatidylglycerophosphate => Phosphatidylglycerol. Phosphatidylglycerophosphate + H2O <=> Phosphatidylglycerol + Orthophosphate (R02029, EC 3.1.3.27). Catalysed by phosphatidylglycerophosphatase: GEP4 (26244154).
* Phosphatidylglycerol => 1,2-Diacyl-sn-glycerol + 1,2-Diacyl-sn-glycerol. Phosphatidylglycerol + H2O <=> 1,2-Diacyl-sn-glycerol + sn-Glycerol 3-phosphate (R02027, EC 3.1.4.3, 3.1.4.-). Catalysed by phospholipase C: plcN_1, plcN_0, plcC, plcN_2; phosphatidylglycerol phospholipase C: PGC1 (26238860).
* Cardiolipin => Monolysocardiolipin. Cardiolipin + H2O <=> Monolysocardiolipin + Fatty acid (R09038, EC 3.1.1.-). Catalysed by cardiolipin-specific phospholipase: G6M90_00g022800 (26237719).
* Monolysocardiolipin => Cardiolipin. Acyl-CoA + Monolysocardiolipin <=> CoA + Cardiolipin (R09037, EC 2.3.1.-). Catalysed by monolysocardiolipin acyltransferase: TAZ1 (26244796).
* CDP-diacylglycerol => 1-Phosphatidyl-D-myo-inositol. CDP-diacylglycerol + myo-Inositol <=> CMP + 1-Phosphatidyl-D-myo-inositol (R01802, EC 2.7.8.11). Catalysed by CDP-diacylglycerol--inositol 3-phosphatidyltransferase: pis1 (26242352).
* 1-Acylglycerophosphoinositol => 1-Phosphatidyl-D-myo-inositol. Acyl-CoA + 1-Acylglycerophosphoinositol <=> CoA + 1-Phosphatidyl-D-myo-inositol (R09034, EC 2.3.1.-). Catalysed by lysophospholipid acyltransferase: ale1.
* 1-Acyl-sn-glycero-3-phosphoserine => Phosphatidylserine. Acyl-CoA + 1-Acyl-sn-glycero-3-phosphoserine <=> CoA + Phosphatidylserine (R09035, EC 2.3.1.-). Catalysed by lysophospholipid acyltransferase: ale1.
* 1-Acyl-sn-glycero-3-phosphoglycerol => Phosphatidylglycerol. Acyl-CoA + 1-Acyl-sn-glycero-3-phosphoglycerol <=> CoA + Phosphatidylglycerol (R09036, EC 2.3.1.-). Catalysed by lysophospholipid acyltransferase: ale1.

[Other genes on the map]
* plb1 (26241396): lysophospholipase [K13333; EC 3.1.1.5]
* LYSLP (26242296): lysophospholipase [K13333; EC 3.1.1.5]
* G6M90_00g053180 (26246806): lysophospholipase [K13333; EC 3.1.1.5]
* G6M90_00g053250 (26246813): phosphoethanolamine/phosphocholine phosphatase [K21830; EC 3.1.3.75]

The pathway described above: Glycerophospholipid metabolism - Metarhizium brunneum
KEGG pathway mbrn00564
Class: Metabolism > Lipid metabolism

[Modules complete in this genome]
* Phosphatidylcholine (PC) biosynthesis, PE => PC (M00091)
* Phosphatidylethanolamine (PE) biosynthesis, ethanolamine => PE (M00092)
* Phosphatidylethanolamine (PE) biosynthesis, PA => PS => PE (M00093)
